Pathway: C5-Branched dibasic acid metabolism - Pseudodesulfovibrio mercurii
KEGG pathway ddn00660
Organism: Pseudodesulfovibrio mercurii (Prokaryotes > Bacteria > Thermodesulfobacteriota > Pseudodesulfovibrio)
The steps and any description are KEGG's general ones. This genome's genes are matched to them by orthology.
Only part of this genome's gene assignments is listed here.
Class: Metabolism > Carbohydrate metabolism

## Isoleucine biosynthesis, pyruvate => 2-oxobutanoate (module M00535, partly present)
1. Pyruvate => (R)-2-Methylmalate. Reaction R07399.
2. (R)-2-Methylmalate <=> 2-Methylmaleate. (R)-2-Methylmalate <=> 2-Methylmaleate + H2O (R03896, EC 4.2.1.35). Catalysed by 3-isopropylmalate/(R)-2-methylmalate dehydratase large subunit: DND132_0724; 3-isopropylmalate/(R)-2-methylmalate dehydratase small subunit: DND132_0723.
3. 2-Methylmaleate <=> D-erythro-3-Methylmalate. 2-Methylmaleate + H2O <=> D-erythro-3-Methylmalate (R03898, EC 4.2.1.35). Catalysed by 3-isopropylmalate/(R)-2-methylmalate dehydratase large subunit: DND132_0724; 3-isopropylmalate/(R)-2-methylmalate dehydratase small subunit: DND132_0723.
4. D-erythro-3-Methylmalate <=> 2-Oxobutanoate. 2-Oxobutanoate + CO2 + NADH + H+ <=> D-erythro-3-Methylmalate + NAD+ (R00994, EC 1.1.1.85). Catalysed by 3-isopropylmalate dehydrogenase: DND132_0722.

## Further reactions
- Pyruvate => (S)-2-Acetolactate. (S)-2-Acetolactate + CO2 <=> 2 Pyruvate (R00226, EC 2.2.1.6). Catalysed by acetolactate synthase I/II/III large subunit: DND132_0315, DND132_0400, DND132_3247; acetolactate synthase I/III small subunit: DND132_0316, DND132_0401, DND132_2123.
- Itaconate <=> Itaconyl-CoA. ATP + Itaconate + CoA <=> ADP + Orthophosphate + Itaconyl-CoA (R02404, EC 6.2.1.5). Catalysed by succinyl-CoA synthetase alpha subunit: DND132_0410.
